A KEGG organism pathway
Organism: Corynebacterium fournieri (Prokaryotes > Bacteria > Actinomycetota > Corynebacterium)
Derived from the reference map by orthology, which does not show that the pathway is active here.

Reaction sequence 1
Step 1: Pyruvate => (S)-2-Acetolactate. (S)-2-Acetolactate + CO2 <=> 2 Pyruvate (R00226, EC 2.2.1.6). Catalysed by acetolactate synthase I/II/III large subunit: ilvB (CFOUR_11015); acetolactate synthase I/III small subunit: ilvH (CFOUR_04960).
Step 2: (S)-2-Acetolactate <=> 3-Hydroxy-3-methyl-2-oxobutanoic acid (R05071, EC 1.1.1.86). Catalysed by ketol-acid reductoisomerase: ilvC (CFOUR_04965).
Step 3: 3-Hydroxy-3-methyl-2-oxobutanoic acid <=> (R)-2,3-Dihydroxy-3-methylbutanoate. (R)-2,3-Dihydroxy-3-methylbutanoate + NADP+ <=> 3-Hydroxy-3-methyl-2-oxobutanoic acid + NADPH + H+ (R04440, EC 1.1.1.86). Catalysed by ketol-acid reductoisomerase: ilvC.
Alternative to steps 2-3: (S)-2-Acetolactate => (R)-2,3-Dihydroxy-3-methylbutanoate. (R)-2,3-Dihydroxy-3-methylbutanoate + NADP+ <=> (S)-2-Acetolactate + NADPH + H+ (R04439, EC 1.1.1.86). Catalysed by ketol-acid reductoisomerase: ilvC.
Step 4: (R)-2,3-Dihydroxy-3-methylbutanoate => 3-Methyl-2-oxobutanoic acid. (R)-2,3-Dihydroxy-3-methylbutanoate <=> 3-Methyl-2-oxobutanoic acid + H2O (R04441, EC 4.2.1.9). Catalysed by dihydroxy-acid dehydratase: ilvD (CFOUR_04945).
Step 5: 3-Methyl-2-oxobutanoic acid => L-Valine. L-Valine + 2-Oxoglutarate <=> 3-Methyl-2-oxobutanoic acid + L-Glutamate (R01214, EC 2.6.1.42). Catalysed by branched-chain amino acid aminotransferase: ilvE (CFOUR_07735).
Step 6: New starting compound: 2-Oxobutanoate => (S)-2-Aceto-2-hydroxybutanoate. Pyruvate + 2-Oxobutanoate <=> (S)-2-Aceto-2-hydroxybutanoate + CO2 (R08648, EC 2.2.1.6). Catalysed by acetolactate synthase I/II/III large subunit: ilvB; acetolactate synthase I/III small subunit: ilvH.
Step 7: (S)-2-Aceto-2-hydroxybutanoate <=> (R)-3-Hydroxy-3-methyl-2-oxopentanoate (R05069, EC 1.1.1.86). Catalysed by ketol-acid reductoisomerase: ilvC.
Step 8: (R)-3-Hydroxy-3-methyl-2-oxopentanoate <=> (R)-2,3-Dihydroxy-3-methylpentanoate. (R)-2,3-Dihydroxy-3-methylpentanoate + NADP+ <=> (R)-3-Hydroxy-3-methyl-2-oxopentanoate + NADPH + H+ (R05068, EC 1.1.1.86). Catalysed by ketol-acid reductoisomerase: ilvC.
Step 9: (R)-2,3-Dihydroxy-3-methylpentanoate => (S)-3-Methyl-2-oxopentanoic acid. (R)-2,3-Dihydroxy-3-methylpentanoate <=> (S)-3-Methyl-2-oxopentanoic acid + H2O (R05070, EC 4.2.1.9). Catalysed by dihydroxy-acid dehydratase: ilvD.
Step 10: (S)-3-Methyl-2-oxopentanoic acid => L-Isoleucine. L-Isoleucine + 2-Oxoglutarate <=> (S)-3-Methyl-2-oxopentanoic acid + L-Glutamate (R02199, EC 2.6.1.42). Catalysed by branched-chain amino acid aminotransferase: ilvE.

Reaction sequence 2
Step 1: 3-Methyl-2-oxobutanoic acid + Acetyl-CoA => alpha-Isopropylmalate. alpha-Isopropylmalate + CoA <=> Acetyl-CoA + 3-Methyl-2-oxobutanoic acid + H2O (R01213, EC 2.3.3.13). Catalysed by 2-isopropylmalate synthase: leuA (CFOUR_00665).
Step 2: alpha-Isopropylmalate <=> (2R,3S)-3-Isopropylmalate. alpha-Isopropylmalate <=> 2-Isopropylmaleate + H2O (R03968, EC 4.2.1.33). Catalysed by 3-isopropylmalate/(R)-2-methylmalate dehydratase large subunit: leuC (CFOUR_05120); 3-isopropylmalate/(R)-2-methylmalate dehydratase small subunit: leuD (CFOUR_05125). Then: (2R,3S)-3-Isopropylmalate <=> 2-Isopropylmaleate + H2O (R04001, EC 4.2.1.33). Catalysed by 3-isopropylmalate/(R)-2-methylmalate dehydratase large subunit: leuC; 3-isopropylmalate/(R)-2-methylmalate dehydratase small subunit: leuD.
Step 3: (2R,3S)-3-Isopropylmalate => 4-Methyl-2-oxopentanoate. (2R,3S)-3-Isopropylmalate + NAD+ <=> (2S)-2-Isopropyl-3-oxosuccinate + NADH + H+ (R04426, EC 1.1.1.85). Catalysed by 3-isopropylmalate dehydrogenase: leuB (CFOUR_04995). Then: 4-Methyl-2-oxopentanoate + CO2 <=> (2S)-2-Isopropyl-3-oxosuccinate (R01652). Non-enzymatic.

Reaction sequence 3 (genes listed for only part of it)
Step 1: Pyruvate => (R)-2-Methylmalate. Reaction R07399. No gene is listed for this step.
Step 2: (R)-2-Methylmalate => 2-Methylmaleate. (R)-2-Methylmalate <=> 2-Methylmaleate + H2O (R03896, EC 4.2.1.35). Catalysed by 3-isopropylmalate/(R)-2-methylmalate dehydratase large subunit: leuC; 3-isopropylmalate/(R)-2-methylmalate dehydratase small subunit: leuD.
Step 3: 2-Methylmaleate => D-erythro-3-Methylmalate. 2-Methylmaleate + H2O <=> D-erythro-3-Methylmalate (R03898, EC 4.2.1.35). Catalysed by 3-isopropylmalate/(R)-2-methylmalate dehydratase large subunit: leuC; 3-isopropylmalate/(R)-2-methylmalate dehydratase small subunit: leuD.
Step 4: D-erythro-3-Methylmalate => 2-Oxobutanoate. 2-Oxobutanoate + CO2 + NADH + H+ <=> D-erythro-3-Methylmalate + NAD+ (R00994, EC 1.1.1.85). Catalysed by 3-isopropylmalate dehydrogenase: leuB.

Further reactions
L-Threonine => 2-Oxobutanoate. L-Threonine <=> 2-Oxobutanoate + Ammonia (R00996, EC 4.3.1.19). Catalysed by threonine dehydratase: ilvA (CFOUR_07435).
3-Methyl-2-oxobutanoic acid <=> L-Valine. L-Valine + Pyruvate <=> 3-Methyl-2-oxobutanoic acid + L-Alanine (R01215, EC 2.6.1.66). Catalysed by alanine-synthesizing transaminase: alaA (CFOUR_10090).
L-Leucine <=> 4-Methyl-2-oxopentanoate. L-Leucine + 2-Oxoglutarate <=> 4-Methyl-2-oxopentanoate + L-Glutamate (R01090, EC 2.6.1.42). Catalysed by branched-chain amino acid aminotransferase: ilvE.

This pathway is Valine, leucine and isoleucine biosynthesis - Corynebacterium fournieri.
KEGG pathway cfou00290
Class: Metabolism > Amino acid metabolism

Modules complete in this genome
Valine/isoleucine biosynthesis, pyruvate => valine / 2-oxobutanoate => isoleucine (M00019)
Isoleucine biosynthesis, threonine => 2-oxobutanoate => isoleucine (M00570)
Leucine biosynthesis, 2-oxoisovalerate => 2-oxoisocaproate (M00432)
